# Tyrosine metabolism - Streptomyces endophytica
KEGG pathway seng00350
Organism: Streptomyces endophytica (Prokaryotes > Bacteria > Actinomycetota > Streptomyces)
The steps and any description are KEGG's general ones. This genome's genes are matched to them by orthology.
Class: Metabolism > Amino acid metabolism

Tyrosine degradation, tyrosine => homogentisate (module M00044, partly present):
1) L-Tyrosine <=> 3-(4-Hydroxyphenyl)pyruvate. L-Tyrosine + 2-Oxoglutarate <=> 3-(4-Hydroxyphenyl)pyruvate + L-Glutamate (R00734, EC 2.6.1.1, 2.6.1.9). Catalysed by aspartate aminotransferase: OJ254_11155; histidinol-phosphate aminotransferase: hisC (OJ254_08600), OJ254_17840.
2) 3-(4-Hydroxyphenyl)pyruvate => Homogentisate. 3-(4-Hydroxyphenyl)pyruvate + Oxygen <=> Homogentisate + CO2 (R02521, EC 1.13.11.27). Catalysed by 4-hydroxyphenylpyruvate dioxygenase: hppD (OJ254_13720).
3) Homogentisate => 4-Maleylacetoacetate. Homogentisate + Oxygen <=> 4-Maleylacetoacetate (R02519, EC 1.13.11.5). Catalysed by homogentisate 1,2-dioxygenase: hmgA (OJ254_19680).
4) 4-Maleylacetoacetate => 4-Fumarylacetoacetate. Reaction R03181. No gene is listed for this step.
5) 4-Fumarylacetoacetate => Acetoacetate + Fumarate. Acetoacetate + Fumarate <=> 4-Fumarylacetoacetate + H2O (R01364, EC 3.7.1.2). Catalysed by fumarylacetoacetase: fahA (OJ254_10955).

Further reactions:
Maleylpyruvate <=> 3-Fumarylpyruvate (R03868, EC 5.2.1.4). Catalysed by maleylpyruvate isomerase: OJ254_15900, OJ254_18325, OJ254_22325.
Succinate semialdehyde => Succinate. Succinate semialdehyde + NAD+ + H2O <=> Succinate + NADH + H+ (R00713, EC 1.2.1.16). Catalysed by succinate-semialdehyde dehydrogenase / glutarate-semialdehyde dehydrogenase: OJ254_09645, OJ254_27090.
Succinate semialdehyde => Succinate. Succinate semialdehyde + NADP+ + H2O <=> Succinate + NADPH + H+ (R00714, EC 1.2.1.16, 1.2.1.79). Catalysed by succinate-semialdehyde dehydrogenase / glutarate-semialdehyde dehydrogenase: OJ254_09645, OJ254_27090.
3,4-Dihydroxyphenylethyleneglycol <=> 3,4-Dihydroxymandelaldehyde. 3,4-Dihydroxyphenylethyleneglycol + NAD+ <=> 3,4-Dihydroxymandelaldehyde + NADH + H+ (R04880, EC 1.1.1.1). Catalysed by S-(hydroxymethyl)glutathione dehydrogenase / alcohol dehydrogenase: OJ254_16605, OJ254_19705.
